One subsystem of KBase model GCF_001705175.1, a genome-scale metabolic model of Flavobacterium anhuiense: 11 reactions and 19 genes.
The model file names no subsystems; reactions are grouped by the subsystem or pathway that their identifiers have in BiGG, VMH, KEGG or MetaCyc, so a group may be only a fragment of its pathway.

1. UDP-N-acetyl-D-glucosamine 4-epimerase, EC 5.1.3.2, 5.1.3.7
   UDP-N-acetylglucosamine <-> UDP-N-acetyl-D-galactosamine  (cytosol)
   Genes: BB050_RS10740 and galE [BB050_RS04310] and BB050_RS10730 and BB050_RS10630

2. N-Acetyl-D-glucosamine-6-phosphate amidohydrolase, EC 3.5.1.25
   H2O + N-Acetyl-D-glucosamine 6-phosphate <-> Acetate + D-Glucosamine phosphate  (cytosol)
   Genes: nagA [BB050_RS13580]

3. D-glucosamine-6-phosphate aminohydrolase (ketol isomerizing), EC 3.5.99.6
   H2O + D-Glucosamine phosphate -> NH3 + D-fructose-6-phosphate  (cytosol)
   Genes: nagB [BB050_RS16600] and nagB [BB050_RS14965] and nagB [BB050_RS01220]

4. D-Glucosamine 1-phosphate 1,6-phosphomutase, EC 5.4.2.10
   D-Glucosamine1-phosphate <-> D-Glucosamine phosphate  (cytosol)
   Genes: glmM [BB050_RS15240]

5. UDP-N-acetylmuramate:NADP+ oxidoreductase, EC 1.1.1.158, 1.3.1.98
   NADP + UDP-MurNAc <-> NADPH + H+ + UDP-N-acetylglucosamine enolpyruvate  (cytosol)
   Genes: murB [BB050_RS11345]

6. Phosphoenolpyruvate:UDP-N-acetyl-D-glucosamine 1-carboxyvinyl-transferase, EC 2.5.1.7
   UDP-N-acetylglucosamine + Phosphoenolpyruvate <-> Phosphate + UDP-N-acetylglucosamine enolpyruvate  (cytosol)
   Genes: murA [BB050_RS11700]

7. chitobiose N-acetylglucosaminohydrolase, EC 3.2.1.52
   H2O + Chitobiose -> 2 N-Acetyl-D-glucosamine  (cytosol)
   Genes: BB050_RS14970 and BB050_RS16645 and BB050_RS13695 and BB050_RS19395 and BB050_RS02550 and BB050_RS13640

8. N-acetyl-D-glucosamine 2-epimerase, EC 2.7.1.59, 5.1.3.8
   N-Acetyl-D-glucosamine <-> N-Acetyl-D-mannosamine  (cytosol)
   Genes: BB050_RS19430 and BB050_RS12870

9. phosphoenolpyruvate:N-acetyl-D-mannosamine C-(1-carboxyvinyl)transferase (phosphate-hydrolysing, 2-carboxy-2-oxoethyl-forming), EC 2.5.1.56, 4.1.3.19
   H2O + Phosphoenolpyruvate + N-Acetyl-D-mannosamine -> Phosphate + Neu5Ac  (cytosol)
   Genes: BB050_RS10870

10. CTP:N-acetylneuraminate cytidylyltransferase, EC 2.7.7.43
   CTP + Neu5Ac -> PPi + H+ + CMP-N-acetylneuraminate  (cytosol)
   Genes: BB050_RS10865

11. Acetyl-CoA:D-glucosamine-1-phosphate N-acetyltransferase, EC 2.3.1.157
   Acetyl-CoA + D-Glucosamine1-phosphate -> CoA + H+ + N-Acetyl-D-glucosamine1-phosphate  (cytosol)

Genes: BB050_RS10865, BB050_RS10740, galE, BB050_RS10730, BB050_RS10630, nagA, BB050_RS10870, nagB, murB, murA, BB050_RS14970, BB050_RS16645, BB050_RS13695, BB050_RS19395, BB050_RS02550, BB050_RS13640, BB050_RS19430, BB050_RS12870, glmM

Subsystem: Amino sugar and nucleotide sugar metabolism